23S rRNA modification in Rubrivivax gelatinosus IL144

Genome GCF_000284255.1 (Betaproteobacteria); 8 of 12 orthologous groups present.

- RlmE, 23S rRNA U2552 (ribose-2'-O)-methylase RlmE/FtsJ (COG0293; EC 2.1.1.166): RGE_RS16185 (WP_014429525.1, 226 aa)
  uridine(2552) in 23S rRNA + S-adenosyl-L-methionine = 2'-O-methyluridine(2552) in 23S rRNA + S-adenosyl-L-homocysteine + H(+)
- RlmH, 23S rRNA pseudoU1915 N3-methylase RlmH (COG1576; EC 2.1.1.177): RGE_RS18810 (WP_014430039.1, 156 aa)
  pseudouridine(1915) in 23S rRNA + S-adenosyl-L-methionine = N(3)-methylpseudouridine(1915) in 23S rRNA + S-adenosyl-L-homocysteine + H(+)
- RlmJ, 23S rRNA A2030 N6-methylase RlmJ (COG2961; EC 2.1.1.266): RGE_RS00495 (WP_014426339.1, 284 aa)
  adenosine(2030) in 23S rRNA + S-adenosyl-L-methionine = N(6)-methyladenosine(2030) in 23S rRNA + S-adenosyl-L-homocysteine + H(+)
- RlmK, 23S rRNA G2069 N7-methylase RlmK or C1962 C5-methylase RlmI (COG1092; EC 2.1.1.264): RGE_RS02545 (WP_014426736.1, 393 aa)
  guanosine(2069) in 23S rRNA + S-adenosyl-L-methionine = N(2)-methylguanosine(2069) in 23S rRNA + S-adenosyl-L-homocysteine + H(+)
- RlmL, 23S rRNA G2445 N2-methylase RlmL (COG0116; EC 2.1.1.173): RGE_RS22470 (WP_014430787.1, 412 aa)
  guanosine(2445) in 23S rRNA + S-adenosyl-L-methionine = N(2)-methylguanosine(2445) in 23S rRNA + S-adenosyl-L-homocysteine + H(+)
- RlmN, 23S rRNA A2503 and tRNA A37 adenine C2-methylase RlmN (COG0820; EC 2.1.1.192): RGE_RS10435 (WP_014428343.1, 351 aa), RGE_RS13420 (WP_014428960.1, 372 aa)
  (1) adenosine(2503) in 23S rRNA + 2 reduced [2Fe-2S]-[ferredoxin] + 2 S-adenosyl-L-methionine = 2-methyladenosine(2503) in 23S rRNA + 5'-deoxyadenosine + L-methionine + 2 oxidized [2Fe-2S]-[ferredoxin] + S-adenosyl-L-homocysteine. (2) adenosine(37) in tRNA + 2 reduced [2Fe-2S]-[ferredoxin] + 2 S-adenosyl-L-methionine = 2-methyladenosine(37) in tRNA + 5'-deoxyadenosine + L-methionine + 2 oxidized [2Fe-2S]-[ferredoxin] + S-adenosyl-L-homocysteine
- RlhA, 23S rRNA C2501 and tRNA U34 5'-hydroxylation protein RlhA/YrrN/YrrO (COG0826): RGE_RS01880 (WP_014426605.1, 339 aa), RGE_RS01885 (WP_014426606.1, 309 aa), RGE_RS16050 (WP_014429496.1, 654 aa)
- RluA, 23S rRNA- or tRNA-specific pseudouridine synthase RluA (COG0564; EC 5.4.99.28;EC 5.4.99.29): RGE_RS07000 (WP_014427636.1, 210 aa), RGE_RS13440 (WP_014428964.1, 317 aa), RGE_RS19980 (WP_014430276.1, 305 aa)
  uridine(32) in tRNA = pseudouridine(32) in tRNA; uridine(746) in 23S rRNA = pseudouridine(746) in 23S rRNA
Not found in this genome: RlmF (COG3129), RlmM (COG2933), MrnC (COG1939), YhaM (COG3481)
